A KEGG organism pathway
Organism: Acaryochloris marina (Prokaryotes > Bacteria > Cyanobacteriota > Acaryochloris)
Genes are placed on KEGG's reference pathway by orthology. The organism may not use every step.

## Genes
* rne (AM1_1705): ribonuclease E [K08300; EC 3.1.26.12]
* eno (AM1_3978): enolase [K01689; EC 4.2.1.11]
* pnp (AM1_5920): polyribonucleotide nucleotidyltransferase [K00962; EC 2.7.7.8]
* zam (AM1_4216): Acetazolamide conferring resistance protein, putative [K12573; EC 3.1.13.1]
* AM1_E0095: exoribonuclease II [K12573; EC 3.1.13.1]
* AM1_A0095: exoribonuclease II, putative [K12573; EC 3.1.13.1]
* AM1_B0417: exoribonuclease II [K12573; EC 3.1.13.1]
* AM1_D0003: exoribonuclease II [K12573; EC 3.1.13.1]
* AM1_E0127: exoribonuclease II [K12573; EC 3.1.13.1]
* AM1_0131: DEAD/DEAH box RNA helicase [K05592; EC 5.6.2.7]
* AM1_1702: DEAD/DEAH box helicase [K05592; EC 5.6.2.7]
* recQ (AM1_5591): ATP-dependent DNA helicase RecQ [K03654; EC 5.6.2.4]
* AM1_5150: ATP-dependent DNA helicase, RecQ family [K03654; EC 5.6.2.4]
* AM1_3444: conserved hypothetical protein, possible metallo-beta-lactamase family protein [K12574; EC 3.1.-.-]
* dnaK (AM1_0422): chaperone protein DnaK [K04043]
* dnaK (AM1_5692): chaperone protein DnaK [K04043]
* dnaK (AM1_2440): chaperone protein DnaK [K04043]
* groL (AM1_3214): chaperonin GroEL [K04077; EC 5.6.1.7]
* groL (AM1_4411): chaperonin GroEL [K04077; EC 5.6.1.7]
* groL (AM1_D0208): chaperonin GroEL [K04077; EC 5.6.1.7]
* AM1_2350: conserved hypothetical protein [K03666]
* ppk (AM1_4125): polyphosphate kinase [K00937; EC 2.7.4.1]
* ppk2 (AM1_0335): polyphosphate kinase 2 [K22468; EC 2.7.4.34]

This pathway is RNA degradation - Acaryochloris marina.
KEGG pathway amr03018
Class: Genetic Information Processing > Folding, sorting and degradation

The correct processing, quality control and turnover of cellular RNA molecules are critical to many aspects in the expression of genetic information. In eukaryotes, two major pathways of mRNA decay exist and both pathways are initiated by poly(A) shortening of the mRNA. In the 5' to 3' pathway, this is followed by decapping which then permits the 5' to 3' exonucleolytic degradation of transcripts. In the 3' to 5' pathway, the exosome, a large multisubunit complex, plays a key role. The exosome exists in archaeal cells, too. In bacteria, endoribonuclease E, a key enzyme involved in RNA decay and processing, organizes a protein complex called degradosome. RNase E or R interacts with the phosphate-dependent exoribonuclease polynucleotide phosphorylase, DEAD-box helicases, and additional factors in the RNA-degrading complex.
